One subsystem of Lelliottia_amnigena_S3_bc3__testmultiplegenomes_RAST_fbamodel_SEED_model (TheMEMOLab/SalmonMicrobialGenomeAtlas_SMGA), a genome-scale metabolic model of Lelliottia amnigena: 22 reactions and 14 genes.
The model file names no subsystems; reactions are grouped by the subsystem or pathway that their identifiers have in BiGG, VMH, KEGG or MetaCyc, so a group may be only a fragment of its pathway.

1. Uroporphyrinogen I carboxy-lyase, EC 4.1.1.37
   4 H+ + UroporphyrinogenI => 4 CO2 + CoproporphyrinogenI  (cytosol_0)
   Genes: Lelliottia_amnigena_S3_bc3__testmultiplegenomes.RAST.CDS.2776

2. ATP:cob(I)yrinic acid-a,c-diamide Cobeta-adenosyltransferase, EC 2.5.1.17
   ATP + H+ + Cob(I)yrinate diamide => Triphosphate + Adenosyl cobyrinate diamide  (cytosol_0)
   Genes: Lelliottia_amnigena_S3_bc3__testmultiplegenomes.RAST.CDS.275

3. 5 aminolevulinate hydro lyase adding 5 aminolevulinate and cyclizing porphobilinogen forming, EC 4.2.1.24
   2 5-Aminolevulinate => 2 H2O + H+ + Porphobilinogen  (cytosol_0)
   Genes: Lelliottia_amnigena_S3_bc3__testmultiplegenomes.RAST.CDS.3423

4. porphobilinogen 4 2 carboxyethyl 3 carboxymethylpyrrol 2 ylmethyltransferase hydrolysing, EC 2.5.1.61, 4.3.1.8
   H2O + 4 Porphobilinogen => 4 NH3 + Hydroxymethylbilane  (cytosol_0)
   Genes: Lelliottia_amnigena_S3_bc3__testmultiplegenomes.RAST.CDS.2335

5. Hydroxymethylbilane hydro-lyase(cyclizing), EC 4.2.1.75
   Hydroxymethylbilane <=> H2O + UroporphyrinogenIII  (cytosol_0)
   Genes: Lelliottia_amnigena_S3_bc3__testmultiplegenomes.RAST.CDS.2336

6. Uroporphyrinogen-III carboxy-lyase, EC 4.1.1.37
   4 H+ + UroporphyrinogenIII => 4 CO2 + CoproporphyrinogenIII  (cytosol_0)
   Genes: Lelliottia_amnigena_S3_bc3__testmultiplegenomes.RAST.CDS.2776

7. coproporphyrinogen III S adenosyl L methionine oxidoreductasedecarboxylating, EC 1.3.98.3, 1.3.99.22
   2 S-Adenosyl-L-methionine + CoproporphyrinogenIII => 2 CO2 + 2 L-Methionine + ProtoporphyrinogenIX + 2 5'-Deoxyadenosine  (cytosol_0)
   Genes: Lelliottia_amnigena_S3_bc3__testmultiplegenomes.RAST.CDS.2476

8. Coproporphyrinogen:oxygen oxidoreductase(decarboxylating), EC 1.3.3.3
   O2 + 2 H+ + CoproporphyrinogenIII => 2 H2O + 2 CO2 + ProtoporphyrinogenIX  (cytosol_0)
   Genes: Lelliottia_amnigena_S3_bc3__testmultiplegenomes.RAST.CDS.1146

9. S-Adenosyl-L-methionine:uroporphyrin-III C-methyltransferase, EC 1.3.1.76
   NAD + Precorrin 2 <=> NADH + 2 H+ + Sirohydrochlorin  (cytosol_0)
   Genes: Lelliottia_amnigena_S3_bc3__testmultiplegenomes.RAST.CDS.2117

10. S-Adenosyl-L-methionine:uroporphyrin-III C-methyltransferase, EC 4.99.1.4
   2 H+ + Siroheme <=> Sirohydrochlorin + Fe2+  (cytosol_0)
   Genes: Lelliottia_amnigena_S3_bc3__testmultiplegenomes.RAST.CDS.2117

11. protoheme ferro lyase protoporphyrin forming, EC 4.99.1.1
   Protoporphyrin + Fe2+ <=> Heme + 2 H+  (cytosol_0)
   Genes: Lelliottia_amnigena_S3_bc3__testmultiplegenomes.RAST.CDS.4156 or Lelliottia_amnigena_S3_bc3__testmultiplegenomes.RAST.CDS.3558

12. protoheme IX farnesyltransferase, EC 2.5.1.-
   H2O + Heme + Farnesyldiphosphate => PPi + H+ + hemeO  (cytosol_0)
   Genes: Lelliottia_amnigena_S3_bc3__testmultiplegenomes.RAST.CDS.3482

13. Fe(II):oxygen oxidoreductase, EC 1.16.3.1
   O2 + 4 H+ + 4 Fe2+ => 2 H2O + 4 fe3  (cytosol_0)
   Genes: Lelliottia_amnigena_S3_bc3__testmultiplegenomes.RAST.CDS.2073

14. (S)-4-Amino-5-oxopentanoate 4,5-aminomutase, EC 5.4.3.8
   5-Aminolevulinate <=> L-Glutamate1-semialdehyde  (cytosol_0)
   Genes: Lelliottia_amnigena_S3_bc3__testmultiplegenomes.RAST.CDS.3313

15. ATP:cobinamide Cobeta-adenosyltransferase, EC 2.5.1.17
   ATP + H+ + Cobinamide => Triphosphate + Adenosyl cobinamide  (cytosol_0)
   Genes: Lelliottia_amnigena_S3_bc3__testmultiplegenomes.RAST.CDS.275

16. Adenosyl cobinamide kinase, EC 2.7.1.156
   ATP + Adenosyl cobinamide => ADP + H+ + Adenosyl cobinamide phosphate  (cytosol_0)
   Genes: Lelliottia_amnigena_S3_bc3__testmultiplegenomes.RAST.CDS.4245

17. Adenosyl cobinamide phosphate guanyltransferase, EC 2.7.7.62
   GTP + Adenosyl cobinamide phosphate => PPi + H+ + Adenosylcobinamide-GDP  (cytosol_0)
   Genes: unknown gene

18. Adenosylcobalamin 5'-phosphate synthase, EC 2.7.8.26
   alpha-Ribazole + Adenosylcobinamide-GDP => Calomide + GMP + H+  (cytosol_0)
   Genes: unknown gene

19. rxn04413, EC 2.7.1.156
   GTP + Adenosyl cobinamide => GDP + H+ + Adenosyl cobinamide phosphate  (cytosol_0)
   Genes: Lelliottia_amnigena_S3_bc3__testmultiplegenomes.RAST.CDS.4245

20. ATP:cob(I)alamin Co-beta-adenosyltransferase, EC 2.5.1.17
   ATP + Cbl => Calomide + Triphosphate  (cytosol_0)
   Genes: Lelliottia_amnigena_S3_bc3__testmultiplegenomes.RAST.CDS.275

21. Nicotinate nucleotide dimethylbenzimidazole phospho D ribosyltransferase, EC 2.4.2.21
   Dimethylbenzimidazole + Nicotinate ribonucleotide => alpha-Ribazole 5'-phosphate + H+ + Niacin  (cytosol_0)
   Genes: unknown gene

22. alpha-ribazole 5-phosphate phosphatase, EC 3.1.3.73
   H2O + alpha-Ribazole 5'-phosphate => alpha-Ribazole + Phosphate  (cytosol_0)
   Genes: unknown gene

Genes: Lelliottia_amnigena_S3_bc3__testmultiplegenomes.RAST.CDS.4156, Lelliottia_amnigena_S3_bc3__testmultiplegenomes.RAST.CDS.3558, Lelliottia_amnigena_S3_bc3__testmultiplegenomes.RAST.CDS.2776, Lelliottia_amnigena_S3_bc3__testmultiplegenomes.RAST.CDS.2335, Lelliottia_amnigena_S3_bc3__testmultiplegenomes.RAST.CDS.2336, Lelliottia_amnigena_S3_bc3__testmultiplegenomes.RAST.CDS.275, Lelliottia_amnigena_S3_bc3__testmultiplegenomes.RAST.CDS.3482, Lelliottia_amnigena_S3_bc3__testmultiplegenomes.RAST.CDS.3423, Lelliottia_amnigena_S3_bc3__testmultiplegenomes.RAST.CDS.2117, Lelliottia_amnigena_S3_bc3__testmultiplegenomes.RAST.CDS.4245, Lelliottia_amnigena_S3_bc3__testmultiplegenomes.RAST.CDS.3313, Lelliottia_amnigena_S3_bc3__testmultiplegenomes.RAST.CDS.2476, Lelliottia_amnigena_S3_bc3__testmultiplegenomes.RAST.CDS.1146, Lelliottia_amnigena_S3_bc3__testmultiplegenomes.RAST.CDS.2073

Subsystem: Porphyrin and chlorophyll metabolism